Glyoxylate and dicarboxylate metabolism - Fervidobacterium thailandense
KEGG pathway fthl00630
Organism: Fervidobacterium thailandense (Prokaryotes > Bacteria > Thermotogota > Fervidobacterium)
Projected from a reference pathway through KEGG orthologs, so not all of it need apply to this organism.
Only part of this genome's gene assignments is listed here.
Class: Metabolism > Carbohydrate metabolism

Reactions
(2S)-Ethylmalonyl-CoA <=> (2R)-Ethylmalonyl-CoA (R09979, EC 5.1.99.1). Catalysed by methylmalonyl-CoA/ethylmalonyl-CoA epimerase: mce (U0O82_02390).
(S)-Methylmalonyl-CoA => (R)-Methylmalonyl-CoA. (R)-Methylmalonyl-CoA <=> (S)-Methylmalonyl-CoA (R02765, EC 5.1.99.1). Catalysed by methylmalonyl-CoA/ethylmalonyl-CoA epimerase: mce.
Glycine => L-Serine. 5,10-Methylenetetrahydrofolate + Glycine + H2O <=> Tetrahydrofolate + L-Serine (R00945, EC 2.1.2.1). Catalysed by glycine hydroxymethyltransferase: glyA (U0O82_04005).
Glycine => Ammonia. Glycine + Tetrahydrofolate + NAD+ <=> 5,10-Methylenetetrahydrofolate + Ammonia + CO2 + NADH + H+ (R01221, EC 1.4.1.27). Catalysed by glycine cleavage system P protein (glycine dehydrogenase) subunit 1: gcvPA (U0O82_05640); dihydrolipoyl dehydrogenase: lpdA (U0O82_04065); glycine cleavage system T protein (aminomethyltransferase): gcvT (U0O82_05645); glycine cleavage system H protein: gcvH (U0O82_03490).
L-Glutamate => L-Glutamine. ATP + L-Glutamate + Ammonia <=> ADP + Orthophosphate + L-Glutamine (R00253, EC 6.3.1.2). Catalysed by glutamine synthetase: glnA (U0O82_02935), glnA (U0O82_02970).
